A KEGG organism pathway
Organism: Sediminispirochaeta smaragdinae (Prokaryotes > Bacteria > Spirochaetota > Sediminispirochaeta)
Genes are placed on KEGG's reference pathway by orthology. The organism may not use every step.

[Reactions]
  Palmitoyl-CoA => 3-Dehydrosphinganine. Palmitoyl-CoA + L-Serine <=> 3-Dehydrosphinganine + CoA + CO2 (R01281, EC 2.3.1.50). Catalysed by serine palmitoyltransferase: Spirs_2756.
  3-Dehydrosphinganine => Oxidized ceramide. 3-Dehydrosphinganine + Acyl-CoA <=> Oxidized ceramide + CoA (R13552, EC 2.3.1.-). Catalysed by bacterial ceramide synthase: Spirs_3696.
  Digalactosylceramide => Galactosylceramide. Digalactosylceramide + H2O <=> Galactosylceramide + D-Galactose (R04019, EC 3.2.1.22). Catalysed by alpha-galactosidase: Spirs_0837, Spirs_1236; alpha-galactosidase: Spirs_0159.
  Gangliotriaosylceramide-II3 sulfate => Lactosylceramide sulfate. Gangliotriaosylceramide-II3 sulfate + H2O <=> Lactosylceramide sulfate + N-Acetyl-D-galactosamine (R12963, EC 3.2.1.52). Catalysed by hexosaminidase: Spirs_2120.
  Globoside => alpha-D-Galactosyl-(1->4)-beta-D-galactosyl-(1->4)-beta-D-glucosyl-(1<->1)-ceramide. alpha-D-Galactosyl-(1->4)-beta-D-galactosyl-(1->4)-beta-D-glucosyl-(1<->1)-ceramide + N-Acetyl-D-galactosamine <=> Globoside + H2O (R04184, EC 3.2.1.52). Catalysed by hexosaminidase: Spirs_2120.
  alpha-D-Galactosyl-(1->4)-beta-D-galactosyl-(1->4)-beta-D-glucosyl-(1<->1)-ceramide => Lactosylceramide. alpha-D-Galactosyl-(1->4)-beta-D-galactosyl-(1->4)-beta-D-glucosyl-(1<->1)-ceramide + H2O <=> D-Galactose + Lactosylceramide (R03618, EC 3.2.1.22). Catalysed by alpha-galactosidase: Spirs_0837, Spirs_1236; alpha-galactosidase: Spirs_0159.
  N-Acetyl-D-galactosaminyl-(N-acetylneuraminyl)-D-galactosyl-D-glucosylceramide => GM3. N-Acetyl-D-galactosaminyl-(N-acetylneuraminyl)-D-galactosyl-D-glucosylceramide + H2O <=> GM3 + N-Acetyl-D-galactosamine (R04586, EC 3.2.1.52). Catalysed by hexosaminidase: Spirs_2120.
  GA2 => Lactosylceramide. GA2 + H2O <=> Lactosylceramide + N-Acetyl-D-galactosamine (R03492, EC 3.2.1.52). Catalysed by hexosaminidase: Spirs_2120.

This pathway is Sphingolipid metabolism - Sediminispirochaeta smaragdinae.
KEGG pathway ssm00600
Class: Metabolism > Lipid metabolism
